Organism: Phyllostachys edulis
Source: MapMan bin assignment (PLAZA 5.0)

Genes assigned to this bin (4):
PH02Gene08421, PH02Gene11920, PH02Gene27232, PH02Gene37369

MapMan bin: Protein biosynthesis > ribosome biogenesis > small ribosomal subunit (SSU) > SSU proteome > component RPS3a
Identifier: 17.1.3.1.4
Parent bin: Protein biosynthesis > ribosome biogenesis > small ribosomal subunit (SSU) > SSU proteome
